Fatty acid activation in Hydrogenophaga palleronii NBRC 102513
Subsystem of EMBL GEMs Hydrogenophaga palleronii NBRC 102513, a genome-scale metabolic model of Hydrogenophaga palleronii NBRC 102513. It holds 3 reactions and 7 genes.
The model file names no subsystems; reactions are grouped by the subsystem or pathway that their identifiers have in BiGG, VMH, KEGG or MetaCyc, so a group may be only a fragment of its pathway.

1. Fatty acid  CoA ligase  hexadecanoate (FACOAL160), EC 6.2.1.3
   ATP + CoA + Hexadecanoate (n-C16:0) → AMP + Palmitoyl-CoA (n-C16:0CoA) + Diphosphate  (cytosol)
   Genes: WP_066266473.1 or WP_066267123.1 or WP_066270530.1 or WP_066272199.1 or WP_066272438.1 or WP_066272862.1

2. Fatty acid  CoA ligase  hexadecenoate (FACOAL161)
   ATP + CoA + Hexadecenoate (n-C16:1) → AMP + Hexadecenoyl-CoA (n-C16:1CoA) + Diphosphate  (cytosol)
   Genes: WP_066270530.1 or WP_066272438.1 or WP_066272862.1

3. Fatty acid  CoA ligase  octadecenoate (FACOAL181)
   ATP + CoA + Octadecenoate (n-C18:1) → AMP + Octadecenoyl-CoA (n-C18:1CoA) + Diphosphate  (cytosol)
   Genes: WP_066266431.1 or WP_066270530.1 or WP_066272438.1 or WP_066272862.1

Genes: WP_066266473.1, WP_066267123.1, WP_066270530.1, WP_066272199.1, WP_066272438.1, WP_066272862.1, WP_066266431.1